Organism: Sorghum bicolor
Source: MapMan bin assignment (PLAZA 5.0)

Genes assigned to this bin (1):
- LOC8063006 (arabinosyltransferase XEG113)

MapMan bin: Protein modification > glycosylation > O-linked glycosylation > hydroxyproline O-linked glycosylation > arabinosyltransferase (XEG113)
Identifier: 18.1.2.1.3
Parent bin: Protein modification > glycosylation > O-linked glycosylation > hydroxyproline O-linked glycosylation
